Organism: Punica granatum
Source: MapMan bin assignment (PLAZA 5.0)

Subgroup 1 (258):
PGR044G1674, PGR142G2239, PGR102G1022, PGR119G0953, PGR004G2248, PGR083G2722, PGR119G1207, PGR119G0672, PGR102G0742, PGR031G1290, PGR031G0513, PGR031G3399, PGR083G2762, PGR083G0833, PGR083G0599, PGR044G2289, PGR031G0818, PGR042G0032, PGR031G0838, PGR031G3416, PGR042G1612, PGR083G1164, PGR044G0924, PGR142G0821, PGR031G1175,
PGR044G1492, PGR004G0267, PGR142G2111, PGR102G1627, PGR042G2908, PGR102G0935, PGR004G1383, PGR042G0391, PGR142G3860, PGR083G1571, PGR083G1157, PGR004G2646, PGR142G4413, PGR102G0527, PGR119G2262, PGR042G3987, PGR044G1582, PGR031G2862, PGR119G2332, PGR031G0085, PGR004G1410, PGR031G1173, PGR042G1353, PGR042G3433, PGR102G2367,
PGR004G2863, PGR031G0600, PGR119G0984, PGR031G1799, PGR044G0989, PGR044G0975, PGR119G2347, PGR119G2025, PGR031G1985, PGR142G0366, PGR102G2081, PGR119G0054, PGR031G0379, PGR142G0937, PGR142G3397, PGR119G2125, PGR042G1460, PGR083G0164, PGR042G3463, PGR119G1504, PGR004G2206, PGR042G2752, PGR102G1259, PGR083G0122, PGR031G0828,
PGR119G1534, PGR119G0936, PGR102G2274, PGR119G1221, PGR119G0796, PGR031G3866, PGR102G1238, PGR102G0436, PGR044G2497, PGR119G1753, PGR044G0221, PGR044G0647, PGR083G1415, PGR119G0935, PGR142G2183, PGR004G2331, PGR005G0007, PGR083G1090, PGR031G1601, PGR119G0154, PGR004G0414, PGR042G3404, PGR031G0769, PGR083G1591, PGR142G2245,
PGR031G2160, PGR004G0207, PGR044G1920, PGR031G1606, PGR142G3096, PGR142G2201, PGR102G1122, PGR042G1871, PGR102G0224, PGR119G0594, PGR102G0197, PGR142G2779, PGR042G0626, PGR044G2119, PGR142G3349, PGR142G0700, PGR044G1023, PGR142G2882, PGR042G2788, PGR102G2210, PGR031G1317, PGR042G1082, PGR102G0466, PGR119G0050, PGR083G2092,
PGR031G0021, PGR044G2657, PGR004G2720, PGR083G0861, PGR044G2093, PGR042G0259, PGR102G3081, PGR042G2037, PGR102G2551, PGR044G0089, PGR031G3596, PGR042G2749, PGR042G3767, PGR142G2370, PGR031G3206, PGR142G0277, PGR006G0002, PGR004G0309, PGR004G0908, PGR102G1983, PGR142G1375, PGR119G1537, PGR119G1373, PGR083G2569, PGR004G2023,
PGR042G1509, PGR004G2232, PGR142G4388, PGR142G1240, PGR004G0394, PGR102G1959, PGR031G0719, PGR042G1998, PGR031G1986, PGR142G1637, PGR044G0592, PGR042G0993, PGR142G2037, PGR031G0993, PGR102G0748, PGR083G0790, PGR102G1431, PGR004G0155, PGR031G3031, PGR142G1851, PGR031G1014, PGR142G2972, PGR004G1884, PGR031G2886, PGR004G1429,
PGR142G2397, PGR042G2532, PGR083G1363, PGR142G0040, PGR119G0979, PGR142G2173, PGR119G2364, PGR004G1472, PGR031G3035, PGR031G3809, PGR004G2249, PGR004G1512, PGR042G3200, PGR119G1392, PGR004G2385, PGR119G0206, PGR083G1727, PGR142G2798, PGR119G0839, PGR031G0724, PGR003G0003, PGR119G0058, PGR083G0864, PGR044G1015, PGR119G2430,
PGR142G1974, PGR004G2184, PGR042G0209, PGR042G2262, PGR119G1675, PGR119G1715, PGR102G2380, PGR083G1652, PGR004G2896, PGR042G1802, PGR102G1779, PGR083G0527, PGR083G0361, PGR044G0139, PGR004G1777, PGR004G1970, PGR044G1558, PGR042G0334, PGR042G2064, PGR004G1432, PGR142G0761, PGR004G2673, PGR044G1657, PGR031G0814, PGR042G3812,
PGR119G2109, PGR083G0801, PGR102G2911, PGR031G2364, PGR044G1744, PGR083G2040, PGR004G0963, PGR119G2449, PGR044G2658, PGR042G3311, PGR031G2585, PGR042G2397, PGR042G2471, PGR044G1285, PGR119G1300, PGR042G0474, PGR083G1436, PGR142G2471, PGR102G1403, PGR102G1951, PGR119G2308, PGR119G1977, PGR004G1996, PGR031G2124, PGR083G0284,
PGR083G2011, PGR042G0950, PGR119G0721, PGR102G1530, PGR031G3582, PGR031G3397, PGR044G1957, PGR142G0980

SUMO (15):
PGR119G1340, PGR083G0247, PGR142G1187, PGR083G0865, PGR119G0827, PGR119G2311, PGR142G1463, PGR083G0399, PGR084G0007, PGR042G0537, PGR004G0141, PGR083G2053, PGR042G1679, PGR044G0632, PGR044G2046

RUB/NEDD8 (6):
PGR004G2637, PGR031G2854, PGR042G0375, PGR042G3529, PGR142G0613, PGR142G3611

HUB (1):
PGR142G3512

MUB (13):
PGR119G1165, PGR083G2739, PGR042G3527, PGR142G3320, PGR044G1195, PGR142G3514, PGR004G0559, PGR042G1133, PGR004G1915, PGR031G1237, PGR031G0736, PGR042G3938, PGR004G0362

UFM (4):
PGR042G1865 PGR044G2394 PGR083G0175 PGR119G2409

URM (1):
PGR042G1692

Cullin-based ubiquitylation complexes (120):
PGR044G0892, PGR083G0249, PGR042G0734, PGR042G1914, PGR031G3892, PGR102G0216, PGR004G1919, PGR042G1498, PGR083G0885, PGR142G3012, PGR102G0736, PGR031G0299, PGR083G1730, PGR142G1776, PGR004G1883, PGR042G1978, PGR102G1733, PGR119G0078, PGR042G3759, PGR042G0935, PGR119G0755, PGR004G0231, PGR044G0380, PGR004G2563, PGR119G0593,
PGR142G3611, PGR004G1403, PGR142G3134, PGR004G1531, PGR004G1747, PGR083G0217, PGR042G3665, PGR031G2441, PGR044G2261, PGR119G2124, PGR102G1861, PGR031G0318, PGR042G3714, PGR083G0059, PGR031G3905, PGR044G1702, PGR102G0782, PGR142G2418, PGR042G2128, PGR042G3498, PGR142G3937, PGR044G0357, PGR044G1356, PGR031G1103, PGR004G2543,
PGR142G3292, PGR042G1779, PGR031G3482, PGR142G3608, PGR031G1488, PGR083G2034, PGR004G0173, PGR102G1148, PGR142G3529, PGR102G1638, PGR031G2023, PGR083G1858, PGR031G1852, PGR031G2434, PGR042G0461, PGR042G2235, PGR119G2553, PGR044G0217, PGR119G1275, PGR031G2212, PGR042G0166, PGR102G0223, PGR119G1756, PGR004G0027, PGR031G0703,
PGR083G2463, PGR102G1862, PGR031G1663, PGR142G2767, PGR004G2517, PGR031G3449, PGR102G2556, PGR119G1075, PGR119G0667, PGR004G1793, PGR044G2746, PGR042G2747, PGR044G0183, PGR119G1208, PGR044G0271, PGR119G2181, PGR031G1855, PGR031G3684, PGR042G0198, PGR142G3303, PGR004G2079, PGR102G1201, PGR142G2310, PGR142G3017, PGR142G0751,
PGR083G2787, PGR042G2047, PGR102G1053, PGR083G1457, PGR142G0099, PGR102G1864, PGR042G1480, PGR004G2830, PGR083G2282, PGR042G3186, PGR004G1542, PGR142G0506, PGR044G1646, PGR142G4377, PGR031G0855, PGR042G2198, PGR119G2044, PGR083G0510, PGR083G1582, PGR102G1754

MapMan bin: Protein homeostasis > ubiquitin-proteasome system > ubiquitin-fold protein conjugation
Identifier: 19.2.2
Parent bin: Protein homeostasis > ubiquitin-proteasome system
Child terms with annotated genes: Protein homeostasis > ubiquitin-proteasome system > ubiquitin-fold protein conjugation > ubiquitin conjugation (ubiquitylation) (258); Protein homeostasis > ubiquitin-proteasome system > ubiquitin-fold protein conjugation > SUMO conjugation (sumoylation) (15); Protein homeostasis > ubiquitin-proteasome system > ubiquitin-fold protein conjugation > RUB/NEDD8 conjugation (neddylation) (6); Protein homeostasis > ubiquitin-proteasome system > ubiquitin-fold protein conjugation > HUB conjugation (1); Protein homeostasis > ubiquitin-proteasome system > ubiquitin-fold protein conjugation > MUB conjugation (13); Protein homeostasis > ubiquitin-proteasome system > ubiquitin-fold protein conjugation > UFM conjugation (4); Protein homeostasis > ubiquitin-proteasome system > ubiquitin-fold protein conjugation > URM conjugation (1); Protein homeostasis > ubiquitin-proteasome system > ubiquitin-fold protein conjugation > Cullin-based ubiquitylation complexes (120)
